Organism: Lolium perenne

Inferred computationally, by protein orthology, from the curated rice pathway; names of forms and residue numbers follow that pathway's proteins.

Steps:

Reaction 1: 2'-hydroxygenistein+dimethylallyl-PP->2,3-dehydrokievitone+diphosphate
2'-hydroxygenistein + DMAPP -> 2,3-dehydrokievitone + PPi
Compartment: cytosol
Catalysed by: LOC127343515 [plastid stroma], dimethylallyltranstransferase activity (EC 2.5.1.1)
Where:
  DMAPP = prenyl diphosphate

Genes (1): LOC127343515

Pathway: Kievitone biosynthesis
Plant Reactome R-LPR-1119569

Parent pathway: Secondary metabolism